MapMan bin: RNA biosynthesis > DNA-dependent RNA polymerase (Pol) complexes > Pol I catalytic components > subunit 1
Species: Cucumis sativus L.
Database: MapMan bin assignment (PLAZA 5.0)
Identifier: 15.1.1.1
Parent bin: RNA biosynthesis > DNA-dependent RNA polymerase (Pol) complexes > Pol I catalytic components

Genes assigned to this bin (1):
- CsaV3_3G039160
